Pathway: Nucleotide excision repair - Arachidicoccus soli
KEGG pathway ark03420
Organism: Arachidicoccus soli (Prokaryotes > Bacteria > Bacteroidota > Arachidicoccus)
Projected from a reference pathway through KEGG orthologs, so not all of it need apply to this organism.
Class: Genetic Information Processing > Replication and repair

## Genes
  mfd (D6B99_15420): transcription-repair coupling factor [K03723; EC 5.6.2.4]
  uvrA (D6B99_12545): excinuclease ABC subunit A [K03701]
  uvrA (D6B99_02645): excinuclease ABC subunit UvrA [K03701]
  uvrB (D6B99_13810): excinuclease ABC subunit UvrB [K03702]
  D6B99_01985: excinuclease ABC subunit C [K03703]
  D6B99_13970: ATP-dependent helicase [K03657; EC 5.6.2.4]
  D6B99_14355: ATP-dependent DNA helicase [K03657; EC 5.6.2.4]
  polA (D6B99_06255): DNA polymerase I [K02335; EC 2.7.7.7]
  ligA (D6B99_09610): DNA ligase (NAD(+)) LigA [K01972; EC 6.5.1.2]
